A KEGG organism pathway
Organism: Sinomonas cyclohexanicum (Prokaryotes > Bacteria > Actinomycetota > Sinomonas)
The steps and any description are KEGG's general ones. This genome's genes are matched to them by orthology.

[Reactions]
- L-Glutamate => gamma-L-Glutamyl-L-cysteine. ATP + L-Glutamate + L-Cysteine <=> ADP + Orthophosphate + gamma-L-Glutamyl-L-cysteine (R00894, EC 6.3.2.2). Catalysed by glutamate---cysteine ligase / carboxylate-amine ligase: SCMU_07640, ybdK (SCMU_28400), SCMU_34620.
- 5-Oxoproline => L-Glutamate. ATP + 5-Oxoproline + 2 H2O <=> ADP + Orthophosphate + L-Glutamate (R00251, EC 3.5.2.9). Catalysed by 5-oxoprolinase (ATP-hydrolysing) subunit A: SCMU_35500.
- Glutathione => Glutathione disulfide. Hydrogen peroxide + 2 Glutathione <=> Glutathione disulfide + 2 H2O (R00274, EC 1.11.1.9). Catalysed by glutathione peroxidase: SCMU_05630, SCMU_35620.
- Glutathione => Cys-Gly + L-Glutamate. Glutathione + H2O <=> Cys-Gly + L-Glutamate (R00494, EC 3.4.19.13). Catalysed by gamma-glutamyltranspeptidase / glutathione hydrolase: SCMU_17020, SCMU_35610.
- Cys-Gly => Glycine + L-Cysteine. Cys-Gly + H2O <=> L-Cysteine + Glycine (R00899, EC 3.4.11.1, 3.4.11.2). Catalysed by leucyl aminopeptidase: pepA (SCMU_18170); aminopeptidase N: SCMU_20240, SCMU_23260.
- Glutathione + L-Amino acid => (5-L-Glutamyl)-L-amino acid + Cys-Gly. Glutathione + L-Amino acid <=> Cys-Gly + (5-L-Glutamyl)-L-amino acid (R01262, EC 2.3.2.2). Catalysed by gamma-glutamyltranspeptidase / glutathione hydrolase: SCMU_17020, SCMU_35610.
- R-S-Glutathione => R-S-Cysteinylglycine + L-Glutamate. R-S-Glutathione + H2O <=> R-S-Cysteinylglycine + L-Glutamate (R03916, EC 2.3.2.2). Catalysed by gamma-glutamyltranspeptidase / glutathione hydrolase: SCMU_17020, SCMU_35610.
- R-S-Cysteinylglycine => S-Substituted L-cysteine + Glycine. R-S-Cysteinylglycine + H2O <=> S-Substituted L-cysteine + Glycine (R04951, EC 3.4.11.1, 3.4.11.2). Catalysed by leucyl aminopeptidase: pepA; aminopeptidase N: SCMU_20240, SCMU_23260.
- NADP+ => NADPH. Isocitrate + NADP+ <=> 2-Oxoglutarate + CO2 + NADPH + H+ (R00267, EC 1.1.1.42). Catalysed by isocitrate dehydrogenase: SCMU_11720.
- NADP+ => NADPH. 6-Phospho-D-gluconate + NADP+ <=> D-Ribulose 5-phosphate + CO2 + NADPH + H+ (R01528, EC 1.1.1.44). Catalysed by 6-phosphogluconate dehydrogenase: gnd (SCMU_00030), SCMU_23490, gnD (SCMU_40620).
- NADP+ => NADPH. beta-D-Glucose 6-phosphate + NADP+ <=> D-Glucono-1,5-lactone 6-phosphate + NADPH + H+ (R02736, EC 1.1.1.363, 1.1.1.49). Catalysed by glucose-6-phosphate 1-dehydrogenase: zwf_1 (SCMU_19870), zwf_2 (SCMU_23810), zwf_3 (SCMU_40740).

Name of this pathway: Glutathione metabolism - Sinomonas cyclohexanicum
KEGG pathway ccyc00480
Class: Metabolism > Metabolism of other amino acids
